Gut microbiome atlas model msp_1030: Cysteine and methionine metabolism
Organism: unclassified Oscillospiraceae (metagenomic species pangenome msp_1030)
26 reactions.
The model file names no subsystems; reactions are grouped by the subsystem or pathway that their identifiers have in BiGG, VMH, KEGG or MetaCyc, so a group may be only a fragment of its pathway.

1. ATP:L-methione S-adenosyltransferase, EC 2.5.1.6
   H2O + ATP + L-Methionine ⇌ Phosphate + PPi + S-Adenosyl-L-methionine  (cytosol)

2. S-Adenosyl-L-methionine:DNA (cytosine-5-)-methyltransferase, EC 2.1.1.37
   S-Adenosyl-L-methionine + DNA cytosine → S-Adenosyl-homocysteine + H+ + DNA 5-methylcytosine  (cytosol)

3. S-Adenosyl-L-homocysteine homocysteinylribohydrolase, EC 3.2.2.9
   H2O + S-Adenosyl-homocysteine ⇌ Adenine + S-Ribosylhomocysteine  (cytosol)

4. Methylthioadenosine methylthioribohydrolase, EC 3.2.2.16, 3.2.2.9
   H2O + 5-Methylthioadenosine ⇌ Adenine + 5-Methylthio-D-ribose  (cytosol)

5. serine O-acetyltransferase, EC 2.3.1.30
   Acetyl-CoA + L-Serine → CoA + O-Acetyl-L-serine  (cytosol)

6. O3-Acetyl-L-serine acetate-lyase (adding hydrogen sulfide), EC 2.5.1.47, 2.5.1.65, 4.2.99.8
   H2S + O-Acetyl-L-serine → Acetate + H+ + L-Cysteine  (cytosol)

7. O-Acetyl-L-homoserine succinate-lyase (adding cysteine), EC 2.5.1.49, 4.2.99.9
   L-Cysteine + O-Acetyl-L-homoserine ⇌ Acetate + Cystathionine  (cytosol)

8. L-Cysteine L-homocysteine-lyase (deaminating), EC 4.1.99.1, 4.4.1.1, 4.4.1.8
   H2O + L-Cysteine → NH3 + Pyruvate + H2S  (cytosol)

9. L-Cystine Lysteine-lyase (deaminating), EC 4.4.1.1, 4.4.1.8
   H2O + L-Cystine ⇌ NH3 + Pyruvate + Thiocysteine  (cytosol)

10. O-Acetyl-L-homoserine acetate-lyase (adding methanethiol), EC 2.5.1.49, 4.2.99.8, 4.2.99.10
   H2S + O-Acetyl-L-homoserine → Acetate + H+ + Homocysteine  (cytosol)

11. L-Cysteine:oxygen oxidoreductase, EC 1.13.11.20
   O2 + L-Cysteine → H+ + 3-Sulfinoalanine  (cytosol)

12. L-Cysteine:2-oxoglutarate aminotransferase, EC 2.6.1.3, 2.6.1.1
   2-Oxoglutarate + L-Cysteine ⇌ L-Glutamate + Mercaptopyruvate  (cytosol)

13. L-Cysteate:2-oxoglutarate aminotransferase, EC 2.6.1.1
   2-Oxoglutarate + L-Cysteate ⇌ L-Glutamate + 3-Sulfopyruvate  (cytosol)

14. 3-Sulfino-L-alanine:2-oxoglutarate aminotransferase, EC 2.6.1.1
   L-Glutamate + 3-Sulfinopyruvate → 2-Oxoglutarate + 3-Sulfinoalanine  (cytosol)

15. (R)-2-hydroxyacid:NAD+ oxidoreductase, EC 1.1.1.272
   NADH + H+ + 3-Sulfopyruvate → NAD + (2R)-3-Sulfolactate  (cytosol)

16. 3-Mercaptolactate:NAD+ oxidoreductase, EC 1.1.1.27
   NADH + H+ + Mercaptopyruvate → NAD + 3-Mercaptolactate  (cytosol)

17. L-Serine hydro-lyase (deaminating), EC 4.3.1.17
   L-Serine ⇌ H2O + Dehydroalanine  (cytosol)

18. Acetyl-CoA:L-homoserine O-acetyltransferase, EC 2.3.1.31
   Acetyl-CoA + L-Homoserine → CoA + O-Acetyl-L-homoserine  (cytosol)

19. O-Acetyl-L-homoserine acetate-lyase (adding methanethiol), EC 2.5.1.49
   H2S2O3 + O-Acetyl-L-homoserine + trdrd → Acetate + Sulfite + Homocysteine + trdox  (cytosol)

20. Succinyl-CoA:L-homoserine O-succinyltransferase, EC 2.3.1.46
   Succinyl-CoA + L-Homoserine → CoA + O-Succinyl-L-homoserine  (cytosol)

21. D-Cysteine sulfide-lyase (deaminating), EC 4.4.1.15
   H2O + D-Cysteine → NH3 + Pyruvate + H2S  (cytosol)

22. S-Adenosylmethioninamine:putrescine 3-aminopropyltransferase, EC 2.5.1.16
   Putrescine + S-Adenosylmethioninamine → H+ + 5-Methylthioadenosine + Spermidine  (cytosol)

23. S-Adenosylmethioninamine:putrescine 3-aminopropyltransferase, EC 2.5.1.16, 2.5.1.22
   Spermidine + S-Adenosylmethioninamine → H+ + 5-Methylthioadenosine + Spermine  (cytosol)

24. 2,3-diketo-5-methylthiopentyl-1-phosphate enolase, EC 3.1.3.77
   2,3-diketo5-methylthio-1-phosphopentane ⇌ H+ + 2-Hydroxy-3-keto-5-methylthiopentenyl-1-phosphate  (cytosol)

25. 2-hydroxy-3-keto-5-methylthiopentenyl-1-phosphate phophatase, EC 3.1.3.77
   H2O + 2-Hydroxy-3-keto-5-methylthiopentenyl-1-phosphate → Phosphate + H+ + 1,2-dihydroxy-3-keto-5-methylthiopentene  (cytosol)

26. L-cysteate bisulfite-lyase (deaminating), EC 4.4.1.25
   H2O + L-Cysteate → NH3 + Pyruvate + Sulfite  (cytosol)